One subsystem of EMBL GEMs Nocardia mexicana NBRC 108244, a genome-scale metabolic model of Nocardia mexicana NBRC 108244: 17 reactions and 19 genes.
The model file names no subsystems; reactions are grouped by the subsystem or pathway that their identifiers have in BiGG, VMH, KEGG or MetaCyc, so a group may be only a fragment of its pathway.

1. 3-hydroxyisobutyryl-CoA hydrolase, EC 3.1.2.4
   H2O + (S)-3-Hydroxyisobutyryl-CoA => CoA + H+ + 3-Hydroxy-2-methylpropanoate  (cytosol)
   Genes: WP_068020754.1

2. 3-hydroxyisobutyrate dehydrogenase, EC 1.1.1.35
   NAD+ + 3-Hydroxy-2-methylpropanoate => H+ + NADH + (S)-Methylmalonate semialdehyde  (cytosol)
   Genes: WP_068028900.1

3. Acetolactate synthase, EC 2.2.1.6
   H+ + 2 Pyruvate => (S)-2-Acetolactate + CO2  (cytosol)
   Genes: WP_068016338.1 or WP_068026196.1 or (WP_068013985.1 and WP_068013986.1) or (WP_068013985.1 and WP_068016338.1)

4. Acyl CoA dehydrogenase  isobutyryl CoA, EC 1.3.99.2
   O2 + 2 Isobutyryl-CoA => 2 H2O + 2 2-Methylprop-2-enoyl-CoA  (cytosol)
   Genes: WP_068015113.1 or WP_084519939.1

5. Dihydroxy-acid dehydratase (2,3-dihydroxy-3-methylbutanoate), EC 4.2.1.9
   (R)-2,3-Dihydroxy-3-methylbutanoate => 3-Methyl-2-oxobutanoate + H2O  (cytosol)
   Genes: WP_068013240.1 or WP_068013999.1

6. 2-isopropylmalate synthase, EC 2.3.3.13
   3-Methyl-2-oxobutanoate + Acetyl-CoA + H2O => 3-Carboxy-3-hydroxy-4-methylpentanoate + CoA + H+  (cytosol)
   Genes: WP_068024186.1

7. 2-isopropylmalate hydratase, EC 4.2.1.33
   2-Isopropylmaleate + H2O <=> 3-Carboxy-3-hydroxy-4-methylpentanoate  (cytosol)
   Genes: WP_068013771.1 and WP_068013773.1

8. Valine transaminase, EC 2.6.1.6
   2-Oxoglutarate + L-Valine <=> 3-Methyl-2-oxobutanoate + L-Glutamate  (cytosol)
   Genes: WP_068033007.1

9. Isoleucine transaminase, EC 2.6.1.42
   2-Oxoglutarate + L-Isoleucine <=> (S)-3-Methyl-2-oxopentanoate + L-Glutamate  (cytosol)
   Genes: WP_068033007.1

10. Leucine transaminase, EC 2.6.1.67
   2-Oxoglutarate + L-Leucine <=> 4-Methyl-2-oxopentanoate + L-Glutamate  (cytosol)
   Genes: WP_068033007.1

11. 3-isopropylmalate dehydrogenase, EC 1.1.1.85
   3-Carboxy-2-hydroxy-4-methylpentanoate + NAD+ => 3-Carboxy-4-methyl-2-oxopentanoate + H+ + NADH  (cytosol)
   Genes: WP_068013788.1

12. 2-Oxo-4-methyl-3-carboxypentanoate decarboxylation, EC 1.1.1.85
   3-Carboxy-4-methyl-2-oxopentanoate + H+ => 4-Methyl-2-oxopentanoate + CO2  (cytosol)
   Genes: none (spontaneous)

13. 3-isopropylmalate dehydratase, EC 4.2.1.33
   3-Carboxy-2-hydroxy-4-methylpentanoate <=> 2-Isopropylmaleate + H2O  (cytosol)
   Genes: WP_068013771.1 and WP_068013773.1

14. L-threonine deaminase, EC 4.3.1.19
   L-Threonine => 2-Oxobutanoate + Ammonium  (cytosol)
   Genes: WP_068018087.1 or WP_068020979.1 or WP_068028346.1

15. 2-aceto-2-hydroxybutanoate synthase, EC 2.2.1.6
   2-Oxobutanoate + H+ + Pyruvate => (S)-2-Aceto-2-hydroxybutanoate + CO2  (cytosol)
   Genes: WP_068016338.1

16. Ketol-acid reductoisomerase (2-Acetolactate), EC 1.1.1.86
   (S)-2-Aceto-2-hydroxybutanoate + H+ + NADPH <=> (R)-2,3-Dihydroxy-3-methylpentanoate + NADP+  (cytosol)
   Genes: WP_068013882.1

17. Dihydroxy-acid dehydratase (2,3-dihydroxy-3-methylpentanoate), EC 4.2.1.9
   (R)-2,3-Dihydroxy-3-methylpentanoate => (S)-3-Methyl-2-oxopentanoate + H2O  (cytosol)
   Genes: WP_068013240.1 or WP_068013999.1

Subsystem: Valine, leucine, and isoleucine metabolism